L-proline biosynthesis in Acanthamoeba castellanii str. Neff

Class: Amino-acid biosynthesis. Proteins placed by automatic annotation (unreviewed entries).

Sub-pathway: L-glutamate 5-semialdehyde from L-glutamate
Step 2 of 2: glutamate-5-semialdehyde dehydrogenase (EC 1.2.1.41); glutamate 5-kinase (EC 2.7.2.11). Genes: ACA1_109790 (L8HJZ5)
  L-glutamate 5-semialdehyde + phosphate + NADP(+) = L-glutamyl 5-phosphate + NADPH + H(+) [RHEA:19541]
  L-glutamate + ATP = L-glutamyl 5-phosphate + ADP [RHEA:14877]

Sub-pathway: L-proline from L-glutamate 5-semialdehyde
Step 1 of 1: pyrroline-5-carboxylate reductase (EC 1.5.1.2). Genes: ACA1_116930 (L8H4X4)
  L-proline + NADP(+) = (S)-1-pyrroline-5-carboxylate + NADPH + 2 H(+) [RHEA:14109]
  L-proline + NAD(+) = (S)-1-pyrroline-5-carboxylate + NADH + 2 H(+) [RHEA:14105]
